Target: Myo1g
Organism: Mus musculus (translated from human by orthology)
Identifier: Q5SUA5
Protein name: Unconventional myosin-Ig

Regulation collected from pathway and interaction resources:
1. Myc (Myc proto-oncogene protein) inhibits Myo1g [SPIKE; PMID 17093053]